Ribosome 30S subunit in Alcanivorax borkumensis SK2

Genome GCF_000009365.1 (Gammaproteobacteria); 21 of 21 orthologous groups present.

- RpsA, Ribosomal protein S1 (COG0539): ABO_RS09010 (WP_011589026.1, 560 aa)
- RpsB, Ribosomal protein S2 (COG0052): ABO_RS05910 (WP_011588426.1, 252 aa)
- RpsC, Ribosomal protein S3 (COG0092): ABO_RS02100 (WP_007149325.1, 230 aa)
- RpsD, Ribosomal protein S4 or related protein (COG0522): ABO_RS02185 (WP_011587707.1, 210 aa)
- RpsE, Ribosomal protein S5 (COG0098): ABO_RS02155 (WP_035459318.1, 165 aa)
- RpsF, Ribosomal protein S6 (COG0360): ABO_RS11250 (WP_011589468.1, 113 aa)
- RpsG, Ribosomal protein S7 (COG0049): ABO_RS01990 (WP_011587676.1, 156 aa)
- RpsH, Ribosomal protein S8 (COG0096): ABO_RS02140 (WP_011587699.1, 130 aa)
- RpsI, Ribosomal protein S9 (COG0103): ABO_RS02985 (WP_011587863.1, 131 aa)
- RpsJ, Ribosomal protein S10 (COG0051): ABO_RS02065 (WP_007148458.1, 103 aa)
- RpsK, Ribosomal protein S11 (COG0100): ABO_RS02180 (WP_011587706.1, 132 aa)
- RpsL, Ribosomal protein S12 (COG0048): ABO_RS01985 (WP_011587675.1, 123 aa)
- RpsM, Ribosomal protein S13 (COG0099): ABO_RS02175 (WP_011587705.1, 118 aa)
- RpsN, Ribosomal protein S14 (COG0199): ABO_RS02135 (WP_011587698.1, 101 aa)
- RpsO, Ribosomal protein S15P/S13E (COG0184): ABO_RS01695 (WP_007148581.1, 89 aa)
- RpsP, Ribosomal protein S16 (COG0228): ABO_RS04120 (WP_011588082.1, 82 aa)
- RpsQ, Ribosomal protein S17 (COG0186): ABO_RS02115 (WP_011587695.1, 87 aa)
- RpsR, Ribosomal protein S18 (COG0238): ABO_RS11240 (WP_007148676.1, 76 aa)
- RpsS, Ribosomal protein S19 (COG0185): ABO_RS02090 (WP_007151633.1, 91 aa)
- RpsT, Ribosomal protein S20 (COG0268): ABO_RS02365 (WP_011587742.1, 88 aa)
- RpsU, Ribosomal protein S21 (COG0828): ABO_RS10590 (WP_007148705.1, 71 aa)
